One subsystem of Pgriseofulvum (Penicillium-GEMs), a genome-scale metabolic model of Penicillium griseofulvum: 4 reactions and 2 genes.
The model file names no subsystems; reactions are grouped by the subsystem or pathway that their identifiers have in BiGG, VMH, KEGG or MetaCyc, so a group may be only a fragment of its pathway.

1. no name ENZRXN-21345
   2'-deoxyadenosine + ATP => ADP + H+ + dAMP  (CCO-CYTOSOL)

2. no name ENZRXN-21475
   ATP + dAMP => ADP + dADP  (CCO-CYTOSOL)
   Genes: KXG49456.1

3. no name ENZRXN-21344
   ATP + 2'-deoxyguanosine => ADP + dGMP + H+  (CCO-CYTOSOL)

4. no name ENZRXN66-4573
   dGMP + ATP => ADP + dGDP  (CCO-CYTOSOL)
   Genes: KXG51661.1

Subsystem: purine deoxyribonucleosides salvage